Organism: Cohnella endophytica. Proteins placed by automatic annotation (unreviewed entries).

Sub-pathway: phenylpyruvate from prephenate
Step 1 of 1: prephenate dehydratase (EC 4.2.1.51). Genes: pheA (D7Z26_12885, A0A494XYX3)
  prephenate + H(+) = 3-phenylpyruvate + CO2 + H2O [RHEA:21648]

Pathway: L-phenylalanine biosynthesis (amino-acid biosynthesis) in Cohnella endophytica.
